Organism: Homo sapiens

Components:
1. PSPH (Phosphoserine phosphatase, UniProt P78330)
2. UPF3A (Regulator of nonsense transcripts 3A, UniProt Q9H1J1)

hu.MAP: huMAP3_13441.1
Evidence: machine learning method evidence used in automatic assertion (ECO:0008004)

Complex: Predicted complex PSPH-UPF3A
Complex Portal accession: CPX-17978